# Zar1
Organism: Mus musculus (translated from human by orthology)
Evidence: text mining, prediction, high-throughput screens or automatic expansion of pathway diagrams; not curated as such by hand
Identifier: Q80SU3
Protein name: Zygote arrest protein 1

Text-mined or predicted regulation:
1. Transcription factors without a cited paper, each regulates transcription of Zar1: Egr1, Vdr [PAZAR, DoRothEA confidence D]